Quorum sensing - Cytobacillus gottheilii
KEGG pathway cgot02024
Organism: Cytobacillus gottheilii (Prokaryotes > Bacteria > Bacilli > Cytobacillus)
Derived from the reference map by orthology, which does not show that the pathway is active here.
Only part of this genome's gene assignments is listed here.
Class: Cellular Processes > Cellular community - prokaryotes

Quorum sensing (QS) is a regulatory system that allows bacteria to share information about cell density and adjust gene expression accordingly. All QS bacteria produce and release chemical signal molecules called autoinducers (AIs) that increase in concentration as a function of cell density. The most commonly studied AIs belong to one of the following three categories: acylated homoserine lactones, also referred to as AI-1, used by Gram-negative bacteria; peptide signals, used by Gram-positive bacteria; and AI-2, used by both Gram-negative and Gram-positive bacteria. QS can be divided into at least 4 steps: production of AIs by the bacterial cell; release of AIs, either actively or passively, into the surrounding environment; recognition of AIs by specific receptors; and leading to changes in gene regulation once they exceed a threshold concentration. The processes controlled by QS include virulence, competence, conjugation, antibiotic production, motility, sporulation, and biofilm formation.

Interactions and regulation (reference wiring, genes placed by orthology)
Key: -> activation, -| inhibition, => induced expression, =| repressed expression, --- binding, -+- dissociation, ..> indirect effect, -/- lost interaction, ... state change.
J1899_05110 [agrC] -> J1899_05115 [agrA] (phosphorylation)
J1899_05115 [agrA] => J1899_05115 [agrA]; J1899_05110 [agrC]
Oxygen -> J1899_04625 [ciaH]
J1899_17610 [luxS] is linked to R-THMF (relation type not given)

Genes
trpE (J1899_13115): anthranilate synthase component I [K01657; EC 4.1.3.27]
J1899_13110: aminodeoxychorismate/anthranilate synthase component II [K01658; EC 4.1.3.27]
J1899_07110: fatty acid--CoA ligase family protein [K01897; EC 6.2.1.3]
J1899_16550: long-chain-fatty-acid--CoA ligase [K01897; EC 6.2.1.3]
secA (J1899_19835): preprotein translocase subunit SecA [K03070; EC 7.4.2.8]
secA2 (J1899_20065): accessory Sec system translocase SecA2 [K03070; EC 7.4.2.8]
secE (J1899_00645): preprotein translocase subunit SecE [K03073]
secG (J1899_19480): preprotein translocase subunit SecG [K03075]
secY (J1899_00820): preprotein translocase subunit SecY [K03076]
ffh (J1899_09535): signal recognition particle protein [K03106; EC 3.6.5.4]
ftsY (J1899_09485): fused signal recognition particle receptor [K03110]
yajC (J1899_16005): preprotein translocase subunit YajC [K03210]
yidC (J1899_12415): YidC/Oxa1 family membrane protein insertase [K03217]
spoIIIJ (J1899_22185): YidC/Oxa1 family membrane protein insertase [K03217]
hfq (J1899_10160): host factor-I protein [K03666]
J1899_17610: S-ribosylhomocysteine lyase [K07173; EC 4.4.1.21]
spo0A (J1899_14815): two-component system, response regulator, stage 0 sporulation protein A [K07699]
J1899_05110: GHKL domain-containing protein [K07706; EC 2.7.13.3]
J1899_05115: response regulator transcription factor [K07707]
ribD (J1899_17920): bifunctional diaminohydroxyphosphoribosylaminopyrimidine deaminase/5-amino-6-(5-phosphoribosylamino)uracil reductase RibD [K11752; EC 3.5.4.26, 1.1.1.193]
secDF (J1899_15980): SecD/SecF fusion protein [K12257]
J1899_04625: sensor histidine kinase [K14982; EC 2.7.13.3]
J1899_07550: ABC transporter permease [K15582]
